244447 (GEMsforTrophicLevels): Sulfur metabolism
Organism: Cynoglossus semilaevis
10 reactions and 19 genes.

1. HMR_3861, EC 2.6.1.1
   3-sulfinoalanine + AKG + H+ → 3-sulfinylpyruvic acid + glutamate  (cytosol)
   Genes: got1 or LOC103383201

2. HMR_3851
   3-sulfinylpyruvic acid + H2O → H+ + pyruvate + sulfite  (cytosol)

3. HMR_3866
   3-sulfinylpyruvic acid + H2O → H+ + pyruvate + sulfite  (mitochondria)

4. Histamine N-Methyltransferase (HMR_3915), EC 2.1.1.8
   SAM + THF → 5-methyl-THF + SAH  (cytosol)
   Genes: hnmt

5. HMR_4187, EC 3.1.3.7
   H2O + PAPS → adenylyl sulfate + Pi  (cytosol)
   Genes: bpnt1
   Evidence: PMID 10224133

6. HMR_4188
   2 H+ + 4 NADPH + PAPS → activated sulphur + 3 H2O + 4 NADP+ + PAP  (cytosol)

7. HMR_4084, EC 3.1.3.7
   H2O + PAP → AMP + Pi  (cytosol)
   Genes: bpnt1
   Evidence: PMID 10224133

8. S-Adenosyl-L-Methionine:Sarcosine N-Methyltransferase (HMR_4701), EC 1.5.8.4
   dimethylglycine + H+ + SAH → SAM + sarcosine  (cytosol)
   Genes: dmgdh or sardh or LOC103399004

9. HMR_4840, EC 1.1.1.50
   H2O + H2S2O3 → 2 H+ + H2S + sulfate  (cytosol)
   Genes: LOC103379744 or akr1a1a or LOC103396032 or LOC103396033 or LOC103384179

10. HMR_4842, EC 1.2.1.5
   SAM → activated methyl group + SAH  (cytosol)
   Genes: aldh3a2a or aldh1a3 or aldh9a1b or ENSCSEG00000013193 or aldh3b1 or aldh3b4 or aldh3a2b